Organism: Polaribacter butkevichii. Proteins placed by automatic annotation (unreviewed entries).

Sub-pathway: XMP from IMP
Step 1 of 1: IMP dehydrogenase (EC 1.1.1.205). Genes: guaB (BTO14_08045, A0A2P6CE81)
  IMP + NAD(+) + H2O = XMP + NADH + H(+) [RHEA:11708]

Pathway: XMP biosynthesis via de novo pathway (purine metabolism) in Polaribacter butkevichii.
